Organism: Nocardioides pocheonensis. Proteins placed by automatic annotation (unreviewed entries).

Sub-pathway: protein N(6)-(lipoyl)lysine from octanoyl-[acyl-carrier-protein]
Step 1 of 2: lipoyl(octanoyl) transferase (EC 2.3.1.181). Genes: lipB (EFL26_14140, A0A3N0GPJ8)
  octanoyl-[ACP] + L-lysyl-[protein] = N(6)-octanoyl-L-lysyl-[protein] + holo-[ACP] + H(+) [RHEA:17665]
Step 2 of 2: lipoyl synthase (EC 2.8.1.8). Genes: lipA (EFL26_14125, A0A3N0GQC9)
  [[Fe-S] cluster scaffold protein carrying a second [4Fe-4S](2+) cluster] + N(6)-octanoyl-L-lysyl-[protein] + 2 oxidized [2Fe-2S]-[ferredoxin] + 2 S-adenosyl-L-methionine + 4 H(+) = [[Fe-S] cluster scaffold protein] + N(6)-[(R)-dihydrolipoyl]-L-lysyl-[protein] + 4 Fe(3+) + 2 hydrogen sulfide + 2 5'-deoxyadenosine + 2 L-methionine + 2 reduced [2Fe-2S]-[ferredoxin] [RHEA:16585]

Pathway: protein lipoylation via endogenous pathway (protein modification) in Nocardioides pocheonensis.
